MapMan bin: Protein biosynthesis > ribosome biogenesis > small ribosomal subunit (SSU) > SSU proteome > component RPS6
Species: Coffea canephora
Database: MapMan bin assignment (PLAZA 5.0)
Identifier: 17.1.3.1.7
Parent bin: Protein biosynthesis > ribosome biogenesis > small ribosomal subunit (SSU) > SSU proteome

Genes assigned to this bin (1):
- Cc07_g14710
